Purine metabolism in unclassified Clostridiales 2 (metagenomic species pangenome msp_1235)
Subsystem of Gut microbiome atlas model msp_1235, a genome-scale metabolic model of unclassified Clostridiales 2 (metagenomic species pangenome msp_1235). It holds 42 reactions.
The model file names no subsystems; reactions are grouped by the subsystem or pathway that their identifiers have in BiGG, VMH, KEGG or MetaCyc, so a group may be only a fragment of its pathway.

- H2O + ATP → ADP + Phosphate + H+ in the cytosol. ATP phosphohydrolase (protein-secreting) (EC 3.6.1.3, 3.6.1.5, 3.6.1.8, 3.6.1.15, 3.6.3.1, 3.6.3.2, 3.6.3.3, 3.6.3.4, 3.6.3.5, 3.6.3.6, 3.6.3.7, 3.6.3.8, 3.6.3.9, 3.6.3.10, 3.6.3.11, 3.6.3.12, 3.6.3.14, 3.6.3.15, 3.6.3.16, 3.6.3.17, 3.6.3.18, 3.6.3.19, 3.6.3.20, 3.6.3.21, 3.6.3.22, 3.6.3.23, 3.6.3.24, 3.6.3.25, 3.6.3.26, 3.6.3.27, 3.6.3.28, 3.6.3.29, 3.6.3.30, 3.6.3.31, 3.6.3.32, 3.6.3.33, 3.6.3.34, 3.6.3.35, 3.6.3.36, 3.6.3.37, 3.6.3.38, 3.6.3.39, 3.6.3.40, 3.6.3.41, 3.6.3.42, 3.6.3.43, 3.6.3.44, 3.6.3.46, 3.6.3.47, 3.6.3.48, 3.6.3.49, 3.6.3.50, 3.6.3.51, 3.6.3.52, 3.6.3.53, 3.6.4.1, 3.6.4.2, 3.6.4.3, 3.6.4.4, 3.6.4.5, 3.6.4.6, 3.6.4.7, 3.6.4.8, 3.6.4.9, 3.6.4.10, 3.6.4.11, 3.6.1.-), no gene assigned.
- ATP + AMP ⇌ 2 ADP in the cytosol. ATP:AMP phosphotransferase (EC 2.7.4.3), no gene assigned.
- H2O + AMP → Phosphate + H+ + Adenosine in the cytosol. Adenosine 5'-monophosphate phosphohydrolase (EC 3.1.3.5, 3.1.3.5), no gene assigned.
- H2O + H+ + Adenosine → NH3 + Inosine in the cytosol. Adenosine aminohydrolase (EC 3.5.4.4), no gene assigned.
- Phosphate + H+ + Inosine ⇌ HYXN + Ribose 1-phosphate in the cytosol. inosine:orthophosphate ribosyltransferase (EC 2.4.2.1, 2.4.2.15), no gene assigned.
- PRPP + HYXN → PPi + IMP in the cytosol. IMP:pyrophosphate phosphoribosyltransferase (EC 2.4.2.8), no gene assigned.
- H2O + IMP → Phosphate + H+ + Inosine in the cytosol. Inosine 5'-monophosphate phosphohydrolase (EC 3.1.3.5, 3.1.3.5), no gene assigned.
- H2O + NAD + IMP ⇌ NADH + H+ + XMP in the cytosol. IMP:NAD+ oxidoreductase (EC 1.1.1.205), no gene assigned.
- ATP + NH3 + XMP ⇌ PPi + AMP + H+ + GMP in the cytosol. Xanthosine-5'-phosphate:ammonia ligase (AMP-forming) (EC 6.3.4.1, 6.3.5.2), no gene assigned.
- ATP + GMP ⇌ ADP + GDP in the cytosol. ATP:(d)GMP phosphotransferase (EC 2.7.4.8), no gene assigned.
- H2O + GMP → Phosphate + H+ + Guanosine in the cytosol. Guanosine 5'-monophosphate phosphohydrolase (EC 3.1.3.5, 3.1.3.5), no gene assigned.
- Phosphate + H+ + Guanosine ⇌ Guanine + Ribose 1-phosphate in the cytosol. guanosine:orthophosphate ribosyltransferase (EC 2.4.2.1, 2.4.2.15), no gene assigned.
- PRPP + Guanine → PPi + GMP in the cytosol. GMP:pyrophosphate phosphoribosyltransferase (EC 2.4.2.7, 2.4.2.8, 2.4.2.22), no gene assigned.
- Phosphate + H+ + Deoxyguanosine ⇌ Guanine + deoxyribose-1-phosphate in the cytosol. Deoxyguanosine:orthophosphate ribosyltransferase (EC 2.4.2.1, 2.4.2.4), no gene assigned.
- Phosphate + H+ + Deoxyadenosine ⇌ Adenine + deoxyribose-1-phosphate in the cytosol. Deoxyadenosine:orthophosphate ribosyltransferase (EC 2.4.2.1, 2.4.2.4), no gene assigned.
- Phosphate + H+ + Adenosine ⇌ Adenine + Ribose 1-phosphate in the cytosol. Adenosine:orthophosphate ribosyltransferase (EC 2.4.2.1), no gene assigned.
- Phosphate + H+ + Xanthosine ⇌ XAN + Ribose 1-phosphate in the cytosol. Xanthosine:orthophosphate ribosyltransferase (EC 2.4.2.1), no gene assigned.
- PRPP + XAN → PPi + XMP in the cytosol. XMP:pyrophosphate phosphoribosyltransferase (EC 2.4.2.22, 2.4.2.8), no gene assigned.
- H2O + ATP + L-Glutamine + XMP → PPi + AMP + L-Glutamate + H+ + GMP in the cytosol. Xanthosine-5'-phosphate:L-glutamine amido-ligase (AMP-forming) (EC 6.3.5.2), no gene assigned.
- H2O + XMP → Phosphate + H+ + Xanthosine in the cytosol. Xanthosine 5'-phosphate phosphohydrolase (EC 3.1.3.5, 3.1.3.5), no gene assigned.
- Phosphate + H+ + Deoxyinosine ⇌ HYXN + deoxyribose-1-phosphate in the cytosol. Deoxyinosine:orthophosphate ribosyltransferase (EC 2.4.2.1, 2.4.2.4), no gene assigned.
- H2O + GTP → PPi + GMP in the cytosol. Guanosine 5'-triphosphate pyrophosphohydrolase (EC 3.6.1.8, 3.6.1.19), no gene assigned.
- ATP + GTP → AMP + Guanosine 5'-triphosphate,3'-diphosphate in the cytosol. ATP:GTP 3'-pyrophosphotransferase (EC 2.7.6.5), no gene assigned.
- GDP + Phosphoenolpyruvate → Pyruvate + GTP in the cytosol. GTP:pyruvate O2-phosphotransferase (EC 2.7.1.40), no gene assigned.
- H2O + ITP → PPi + IMP in the cytosol. Inosine 5'-triphosphate pyrophosphohydrolase (EC 3.6.1.8, 3.6.1.19), no gene assigned.
- H2O + L-Glutamine + PRPP → PPi + L-Glutamate + 5-Phosphoribosylamine in the cytosol. 5-Phosphoribosylamine:pyrophosphate phosphoribosyltransferase (EC 2.4.2.14), no gene assigned.
- ATP + Glycine + 5-Phosphoribosylamine → ADP + Phosphate + H+ + GAR in the cytosol. 5-Phospho-D-ribosylamine:glycine ligase (ADP-forming) (EC 6.3.4.13), no gene assigned.
- Phosphoenolpyruvate + dGDP → Pyruvate + dGTP in the cytosol. dATP:pyruvate O2-phosphotransferase (EC 2.7.1.40), no gene assigned.
- H2O + dGTP → PPi + dGMP in the cytosol. 2'-Deoxyguanosine 5'-triphosphate pyrophosphohydrolase (EC 3.6.1.19), no gene assigned.
- H2O + dGMP → Phosphate + H+ + Deoxyguanosine in the cytosol. 2'-Deoxyguanosine 5'-monophosphate phosphohydrolase (EC 3.1.3.5, 3.1.3.5), no gene assigned.
- H+ + Deoxyguanosine + Triphosphate → H2O + dGTP in the cytosol. dGTP triphosphohydrolase (EC 3.1.5.1), no gene assigned.
- H2O + H+ + Deoxyadenosine → NH3 + Deoxyinosine in the cytosol. Deoxyadenosine aminohydrolase (EC 3.5.4.4), no gene assigned.
- H2O + XTP → PPi + XMP in the cytosol. XTP pyrophosphohydrolase (EC 3.6.1.19), no gene assigned.
- H2O + dITP → PPi + dIMP in the cytosol. 2'-Deoxyinosine-5'-triphosphate pyrophosphohydrolase (EC 3.6.1.19), no gene assigned.
- H2O + 2',3'-Cyclic AMP → 3'-AMP in the cytosol. 2',3'-Cyclic AMP 3'-nucleotidohydrolase (EC 3.1.4.16), no gene assigned.
- H2O + 3'-AMP → Phosphate + H+ + Adenosine in the cytosol. 3'-Adenosine monophosphate phosphohydrolase (EC 3.1.3.6), no gene assigned.
- H2O + ATP + L-Glutamine + N-Formyl-GAR → ADP + Phosphate + L-Glutamate + H+ + 5'-Phosphoribosylformylglycinamidine in the cytosol. 5'-Phosphoribosylformylglycinamide:L-glutamine amido-ligase (EC 6.3.5.3), no gene assigned.
- ATP + 5'-Phosphoribosylformylglycinamidine ⇌ ADP + Phosphate + H+ + AIR in the cytosol. 2-(Formamido)-N1-(5-phosphoribosyl)acetamidine cyclo-ligase (EC 6.3.3.1), no gene assigned.
- ATP + L-Aspartate + 5'-Phosphoribosyl-4-carboxy-5-aminoimidazole → ADP + Phosphate + 2 H+ + SAICAR in the cytosol. 1-(5-Phosphoribosyl)-5-amino-4-carboxyimidazole:L-aspartate ligase (EC 6.3.2.6), no gene assigned.
- H2O + 2',3'-Cyclic GMP → Gp in the cytosol. 2',3'-Cyclic GMP 3'-nucleotidohydrolase (EC 3.1.4.16), no gene assigned.
- H2O + Gp → Phosphate + H+ + Guanosine in the cytosol. Guanosine 3'-phosphate phosphohydrolase (EC 3.1.3.6), no gene assigned.
- GTP + trdrd → H2O + dGTP + trdox in the cytosol. Ribonucleotide reductase: GTP (EC 1.17.4.2), no gene assigned.